Protoheme biosynthesis in Pseudotabrizicola alkalilacus

Class: Porphyrin-containing compound metabolism. Proteins placed by automatic annotation (unreviewed entries).

Sub-pathway: protoheme from protoporphyrin-IX
Step 1 of 1: protoporphyrin ferrochelatase (EC 4.98.1.1); coproporphyrin ferrochelatase (EC 4.99.1.9). Genes: hemH (D1012_09330, A0A411Z2Z7)
  heme b + 2 H(+) = protoporphyrin IX + Fe(2+) [RHEA:22584]
  Fe-coproporphyrin III + 2 H(+) = coproporphyrin III + Fe(2+) [RHEA:49572]
